Organism: Drosophila melanogaster
Source: FlyCyc (gene list; steps from MetaCyc) (computationally predicted pathway/genome database)

Steps:
1. a very-long-chain 2,3,4-saturated fatty acyl CoA + malonyl-CoA => a very-long-chain 3-oxoacyl-CoA + CO2 + coenzyme A (EC 2.3.1.199)
2. a very-long-chain 3-oxoacyl-CoA + NADPH + H+ => a very-long-chain (3R)-3-hydroxyacyl-CoA + NADP+ (EC 1.1.1.330)
3. a very-long-chain (3R)-3-hydroxyacyl-CoA => a very-long-chain (2E)-2-enoyl-CoA + H2O (EC 4.2.1.134)
4. a very-long-chain (2E)-2-enoyl-CoA + NADPH + H+ => a very-long-chain 2,3,4-saturated fatty acyl CoA + NADP+ (EC 1.3.1.93)

Genes (1): HIPP1

Pathway name: very long chain fatty acid biosynthesis

Identifier: PWY-5080
Synonyms: VLCFAs biosynthesis I
Pathway class: Fatty Acid Biosynthesis
Expected taxonomic range: Bacteria; Eukaryota
